IMP biosynthesis via de novo pathway in Paenimyroides marinum

Class: Purine metabolism. Proteins placed by automatic annotation (unreviewed entries).

Sub-pathway: IMP from 5-formamido-1-(5-phospho-D-ribosyl)imidazole-4-carboxamide
Step 1 of 1: IMP cyclohydrolase (EC 3.5.4.10); phosphoribosylaminoimidazolecarboxamide formyltransferase (EC 2.1.2.3). Genes: purH (SAMN02927937_00054, A0A1H6IWK5)
  IMP + H2O = 5-formamido-1-(5-phospho-D-ribosyl)imidazole-4-carboxamide [RHEA:18445]
  (6R)-10-formyltetrahydrofolate + 5-amino-1-(5-phospho-beta-D-ribosyl)imidazole-4-carboxamide = 5-formamido-1-(5-phospho-D-ribosyl)imidazole-4-carboxamide + (6S)-5,6,7,8-tetrahydrofolate [RHEA:22192]

Sub-pathway: N(1)-(5-phospho-D-ribosyl)glycinamide from 5-phospho-alpha-D-ribose 1-diphosphate
Step 2 of 2: phosphoribosylamine--glycine ligase (EC 6.3.4.13). Genes: purD (SAMN02927937_01674, A0A1H6L4M5)
  5-phospho-beta-D-ribosylamine + glycine + ATP = N(1)-(5-phospho-beta-D-ribosyl)glycinamide + ADP + phosphate + H(+) [RHEA:17453]

Sub-pathway: N(2)-formyl-N(1)-(5-phospho-D-ribosyl)glycinamide from N(1)-(5-phospho-D-ribosyl)glycinamide (10-formyl THF route)
Step 1 of 1: phosphoribosylglycinamide formyltransferase 1 (EC 2.1.2.2). Genes: purN (SAMN02927937_01805, A0A1H6LCI0)
  N(1)-(5-phospho-beta-D-ribosyl)glycinamide + (6R)-10-formyltetrahydrofolate = N(2)-formyl-N(1)-(5-phospho-beta-D-ribosyl)glycinamide + (6S)-5,6,7,8-tetrahydrofolate + H(+) [RHEA:15053]

Sub-pathway: 5-amino-1-(5-phospho-D-ribosyl)imidazole from N(2)-formyl-N(1)-(5-phospho-D-ribosyl)glycinamide
Step 1 of 2: phosphoribosylformylglycinamidine synthase (EC 6.3.5.3). Genes: purL (SAMN02927937_00787, A0A1H6K138)
  N(2)-formyl-N(1)-(5-phospho-beta-D-ribosyl)glycinamide + L-glutamine + ATP + H2O = 2-formamido-N(1)-(5-O-phospho-beta-D-ribosyl)acetamidine + L-glutamate + ADP + phosphate + H(+) [RHEA:17129]
Step 2 of 2: phosphoribosylformylglycinamidine cyclo-ligase (EC 6.3.3.1). Genes: SAMN02927937_01060 (A0A1H6KGF4)
  2-formamido-N(1)-(5-O-phospho-beta-D-ribosyl)acetamidine + ATP = 5-amino-1-(5-phospho-beta-D-ribosyl)imidazole + ADP + phosphate + H(+) [RHEA:23032]

Sub-pathway: 5-amino-1-(5-phospho-D-ribosyl)imidazole-4-carboxylate from 5-amino-1-(5-phospho-D-ribosyl)imidazole (N5-CAIR route)
Step 1 of 2: 5-(carboxyamino)imidazole ribonucleotide synthase (EC 6.3.4.18). Genes: purK (SAMN02927937_02797, A0A1H6MW48)
  5-amino-1-(5-phospho-beta-D-ribosyl)imidazole + hydrogencarbonate + ATP = 5-carboxyamino-1-(5-phospho-D-ribosyl)imidazole + ADP + phosphate + 2 H(+) [RHEA:19317]
Step 2 of 2: 5-(carboxyamino)imidazole ribonucleotide mutase (EC 5.4.99.18). Genes: purE (SAMN02927937_02799, A0A1H6MRT1)
  5-carboxyamino-1-(5-phospho-D-ribosyl)imidazole + H(+) = 5-amino-1-(5-phospho-D-ribosyl)imidazole-4-carboxylate [RHEA:13193]

Sub-pathway: 5-amino-1-(5-phospho-D-ribosyl)imidazole-4-carboxamide from 5-amino-1-(5-phospho-D-ribosyl)imidazole-4-carboxylate
Step 1 of 2: phosphoribosylaminoimidazolesuccinocarboxamide synthase (EC 6.3.2.6). Genes: purC (SAMN02927937_00236, A0A1H6J7Q4)
  5-amino-1-(5-phospho-D-ribosyl)imidazole-4-carboxylate + L-aspartate + ATP = (2S)-2-[5-amino-1-(5-phospho-beta-D-ribosyl)imidazole-4-carboxamido]succinate + ADP + phosphate + 2 H(+) [RHEA:22628]
Step 2 of 2: adenylosuccinate lyase (EC 4.3.2.2). Genes: SAMN02927937_01127 (A0A1H6KE94)
  N(6)-(1,2-dicarboxyethyl)-AMP = fumarate + AMP [RHEA:16853]
  (2S)-2-[5-amino-1-(5-phospho-beta-D-ribosyl)imidazole-4-carboxamido]succinate = 5-amino-1-(5-phospho-beta-D-ribosyl)imidazole-4-carboxamide + fumarate [RHEA:23920]
